Glutamine biosynthesis in Lawsonibacter asaccharolyticus OA10

Genome GCF_022453915.1 (Clostridia); 6 of 6 orthologous groups present.

- GdhA, Glutamate dehydrogenase (COG0334; EC 1.4.1.2;EC 1.4.1.4): L9O85_RS00740 (WP_050622492.1, 448 aa), L9O85_RS14760 (WP_050623111.1, 452 aa)
- GlnA, Glutamine synthetase (COG0174; EC 6.3.1.2): L9O85_RS08485 (WP_050624962.1, 443 aa)
- GltB1, Glutamate synthase domain 1 (COG0067; EC 1.4.1.13): L9O85_RS08770 (WP_301578410.1, 1509 aa)
- GltB2, Glutamate synthase domain 2 (COG0069; EC 1.4.1.13): L9O85_RS08770 (WP_301578410.1, 1509 aa)
- GltB3, Glutamate synthase domain 3 (COG0070; EC 1.4.1.13): L9O85_RS08770 (WP_301578410.1, 1509 aa)
- GltD, NADPH-dependent glutamate synthase small chain (COG0493; EC 1.4.1.13): L9O85_RS08765 (WP_050624054.1, 493 aa), L9O85_RS10915 (WP_301578597.1, 461 aa)
